Organism: Ramlibacter henchirensis. Proteins placed by automatic annotation (unreviewed entries).

Member: 4-hydroxybenzoate polyprenyltransferase (EC 2.5.1.39). Genes: ubiA (EZ313_09935, A0A4Z0C7F0)
  all-trans-octaprenyl diphosphate + 4-hydroxybenzoate = 4-hydroxy-3-(all-trans-octaprenyl)benzoate + diphosphate [RHEA:27782]
Member: 2-methoxy-6-polyprenyl-1,4-benzoquinol methylase (EC 2.1.1.201); demethylmenaquinone methyltransferase (EC 2.1.1.163). Genes: ubiE (EZ313_17735, A0A4Z0BYG0)
  a 2-methoxy-6-(all-trans-polyprenyl)benzene-1,4-diol + S-adenosyl-L-methionine = a 5-methoxy-2-methyl-3-(all-trans-polyprenyl)benzene-1,4-diol + S-adenosyl-L-homocysteine + H(+) [RHEA:28286]
  a 2-demethylmenaquinol + S-adenosyl-L-methionine = a menaquinol + S-adenosyl-L-homocysteine + H(+) [RHEA:42640]
Member: 3-demethylubiquinol 3-O-methyltransferase (EC 2.1.1.64); 2-polyprenyl-6-hydroxyphenol methylase (EC 2.1.1.222). Genes: ubiG (EZ313_03910, A0A4Z0C4D1)
  a 3-demethylubiquinol + S-adenosyl-L-methionine = a ubiquinol + S-adenosyl-L-homocysteine + H(+) [RHEA:44380]
  a 3-(all-trans-polyprenyl)benzene-1,2-diol + S-adenosyl-L-methionine = a 2-methoxy-6-(all-trans-polyprenyl)phenol + S-adenosyl-L-homocysteine + H(+) [RHEA:31411]
Member: 3-demethoxyubiquinol 3-hydroxylase (EC 1.14.99.60). Genes: coq7 (EZ313_08015, A0A4Z0C4G7)
  a 5-methoxy-2-methyl-3-(all-trans-polyprenyl)benzene-1,4-diol + AH2 + O2 = a 3-demethylubiquinol + A + H2O [RHEA:50908]
Other members. Genes: ubiB (EZ313_17720, A0A4Z0BWF6), EZ313_07565 (A0A4Z0C8S1)

Pathway: ubiquinone biosynthesis (cofactor biosynthesis) in Ramlibacter henchirensis.
